A KEGG organism pathway
Organism: Semicossyphus pulcher (California sheephead) (Eukaryotes > Animals > Fishes > other Teleostei)
Genes are placed on KEGG's reference pathway by orthology. The organism may not use every step.

Reaction sequence 1
Step 1: Acetyl-CoA + Oxaloacetate <=> Citrate. Citrate + CoA <=> Acetyl-CoA + H2O + Oxaloacetate (R00351, EC 2.3.3.1). Catalysed by citrate synthase: cs (138589682).
Step 2: Citrate <=> Isocitrate. Citrate <=> cis-Aconitate + H2O (R01325, EC 4.2.1.3). Catalysed by aconitate hydratase: aco2 (138593706), aco1 (138601007), 138604099. Then: Isocitrate <=> cis-Aconitate + H2O (R01900, EC 4.2.1.3). Catalysed by aconitate hydratase: aco2, aco1, 138604099. Alternatively: Citrate <=> Isocitrate (R01324, EC 4.2.1.3). Catalysed by aconitate hydratase: aco2, aco1, 138604099.
Step 3: Isocitrate => 2-Oxoglutarate. Isocitrate + NADP+ <=> Oxalosuccinate + NADPH + H+ (R01899, EC 1.1.1.42). Catalysed by isocitrate dehydrogenase: 138588217, idh1 (138592766), idh2 (138612761). Then: Oxalosuccinate <=> 2-Oxoglutarate + CO2 (R00268, EC 1.1.1.42). Catalysed by isocitrate dehydrogenase: 138588217, idh1, idh2. Alternatively: Isocitrate + NADP+ <=> 2-Oxoglutarate + CO2 + NADPH + H+ (R00267, EC 1.1.1.42). Catalysed by isocitrate dehydrogenase: 138588217, idh1, idh2. Alternatively: Isocitrate + NAD+ <=> 2-Oxoglutarate + CO2 + NADH + H+ (R00709, EC 1.1.1.41). Catalysed by isocitrate dehydrogenase (NAD+): 138613301.
Step 4: 2-Oxoglutarate + Enzyme N6-(lipoyl)lysine => [Dihydrolipoyllysine-residue succinyltransferase] S-succinyldihydrolipoyllysine. 2-Oxoglutarate + Thiamin diphosphate <=> 3-Carboxy-1-hydroxypropyl-ThPP + CO2 (R00621, EC 1.2.4.2). Catalysed by 2-oxoglutarate dehydrogenase E1 component: ogdhl (138588386), ogdhb (138601862), ogdha (138609702). Then: 3-Carboxy-1-hydroxypropyl-ThPP + Enzyme N6-(lipoyl)lysine <=> [Dihydrolipoyllysine-residue succinyltransferase] S-succinyldihydrolipoyllysine + Thiamin diphosphate (R03316, EC 1.2.4.2). Catalysed by 2-oxoglutarate dehydrogenase E1 component: ogdhl, ogdhb, ogdha. Alternatively: 2-Oxoglutarate + Enzyme N6-(lipoyl)lysine <=> [Dihydrolipoyllysine-residue succinyltransferase] S-succinyldihydrolipoyllysine + CO2 (R01700, EC 1.2.4.2). Catalysed by 2-oxoglutarate dehydrogenase E1 component: ogdhl, ogdhb, ogdha.
Step 5: [Dihydrolipoyllysine-residue succinyltransferase] S-succinyldihydrolipoyllysine <=> Succinyl-CoA + Enzyme N6-(dihydrolipoyl)lysine. Succinyl-CoA + Enzyme N6-(dihydrolipoyl)lysine <=> CoA + [Dihydrolipoyllysine-residue succinyltransferase] S-succinyldihydrolipoyllysine (R02570, EC 2.3.1.61). Catalysed by 2-oxoglutarate dehydrogenase E2 component (dihydrolipoamide succinyltransferase): dlst (138591136), 138611579.
Step 6: Enzyme N6-(dihydrolipoyl)lysine <=> Enzyme N6-(lipoyl)lysine. Enzyme N6-(dihydrolipoyl)lysine + NAD+ <=> Enzyme N6-(lipoyl)lysine + NADH + H+ (R07618, EC 1.8.1.4). Catalysed by dihydrolipoyl dehydrogenase: dldh (138612484).
Step 7: Succinyl-CoA <=> Succinate. GTP + Succinate + CoA <=> GDP + Orthophosphate + Succinyl-CoA (R00432, EC 6.2.1.4). Catalysed by succinyl-CoA synthetase alpha subunit: suclg1 (138594740); succinyl-CoA synthetase beta subunit: sucla2 (138592591), suclg2 (138605502). Alternatively: ITP + Succinate + CoA <=> IDP + Orthophosphate + Succinyl-CoA (R00727, EC 6.2.1.4). Catalysed by succinyl-CoA synthetase alpha subunit: suclg1; succinyl-CoA synthetase beta subunit: sucla2, suclg2.
Step 8: Succinate <=> Fumarate. Quinone + Succinate <=> Hydroquinone + Fumarate (R02164, EC 1.3.5.1). Catalysed by succinate dehydrogenase (ubiquinone) flavoprotein subunit: sdha (138584291); succinate dehydrogenase (ubiquinone) iron-sulfur subunit: 138589626, sdhb (138605752); succinate dehydrogenase (ubiquinone) cytochrome b560 subunit: sdhc (138611734); succinate dehydrogenase (ubiquinone) membrane anchor subunit: sdhdb (138604632).
Step 9: Fumarate <=> (S)-Malate. (S)-Malate <=> Fumarate + H2O (R01082, EC 4.2.1.2). Catalysed by fumarate hydratase, class II: fh (138607691).
Step 10: (S)-Malate <=> Oxaloacetate. (S)-Malate + NAD+ <=> Oxaloacetate + NADH + H+ (R00342, EC 1.1.1.37). Catalysed by malate dehydrogenase: mdh1ab (138588259), 138594694; malate dehydrogenase: mdh2 (138583940).

Reaction sequence 2
Step 1: Pyruvate + Thiamin diphosphate => 2-(alpha-Hydroxyethyl)thiamine diphosphate. Pyruvate + Thiamin diphosphate <=> 2-(alpha-Hydroxyethyl)thiamine diphosphate + CO2 (R00014, EC 1.2.4.1). Catalysed by pyruvate dehydrogenase E1 component subunit alpha: pdha1a (138594502), pdha1b (138595946); pyruvate dehydrogenase E1 component subunit beta: pdhb (138606549).
Step 2: 2-(alpha-Hydroxyethyl)thiamine diphosphate + Enzyme N6-(lipoyl)lysine <=> [Dihydrolipoyllysine-residue acetyltransferase] S-acetyldihydrolipoyllysine + Thiamin diphosphate (R03270, EC 1.2.4.1). Catalysed by pyruvate dehydrogenase E1 component subunit alpha: pdha1a, pdha1b; pyruvate dehydrogenase E1 component subunit beta: pdhb.
Step 3: [Dihydrolipoyllysine-residue acetyltransferase] S-acetyldihydrolipoyllysine <=> Acetyl-CoA + Enzyme N6-(dihydrolipoyl)lysine. Acetyl-CoA + Enzyme N6-(dihydrolipoyl)lysine <=> CoA + [Dihydrolipoyllysine-residue acetyltransferase] S-acetyldihydrolipoyllysine (R02569, EC 2.3.1.12). Catalysed by pyruvate dehydrogenase E2 component (dihydrolipoyllysine-residue acetyltransferase): dlat (138602462).
* Alternative to steps 1-3: Pyruvate => Acetyl-CoA. Pyruvate + CoA + NAD+ <=> Acetyl-CoA + CO2 + NADH + H+ (R00209, EC 1.2.1.104). Catalysed by pyruvate dehydrogenase E1 component subunit alpha: pdha1a, pdha1b; pyruvate dehydrogenase E1 component subunit beta: pdhb; dihydrolipoyl dehydrogenase: dldh; pyruvate dehydrogenase E2 component (dihydrolipoyllysine-residue acetyltransferase): dlat.
Step 4: Enzyme N6-(dihydrolipoyl)lysine <=> Enzyme N6-(lipoyl)lysine. Reaction R07618 (dldh), as in step 6 of reaction sequence 1.

Further reactions
* Acetyl-CoA + Oxaloacetate <=> Citrate. ATP + Citrate + CoA <=> ADP + Orthophosphate + Acetyl-CoA + Oxaloacetate (R00352, EC 2.3.3.8). Catalysed by ATP citrate (pro-S)-lyase: 138593671, aclya (138604064).
* Pyruvate => Oxaloacetate. ATP + Pyruvate + HCO3- <=> ADP + Orthophosphate + Oxaloacetate (R00344, EC 6.4.1.1). Catalysed by pyruvate carboxylase: 138600738.

This pathway is Citrate cycle (TCA cycle) - Semicossyphus pulcher (California sheephead).
KEGG pathway spul00020
Class: Metabolism > Carbohydrate metabolism

The citrate cycle (TCA cycle, Krebs cycle) is an important aerobic pathway for the final steps of the oxidation of carbohydrates and fatty acids. The cycle starts with acetyl-CoA, the activated form of acetate, derived from glycolysis and pyruvate oxidation for carbohydrates and from beta oxidation of fatty acids. The two-carbon acetyl group in acetyl-CoA is transferred to the four-carbon compound of oxaloacetate to form the six-carbon compound of citrate. In a series of reactions two carbons in citrate are oxidized to CO2 and the reaction pathway supplies NADH for use in the oxidative phosphorylation and other metabolic processes. The pathway also supplies important precursor metabolites including 2-oxoglutarate. At the end of the cycle the remaining four-carbon part is transformed back to oxaloacetate. According to the genome sequence data, many organisms seem to lack genes for the full cycle, but contain genes for specific segments.

Modules complete in this genome
* Citrate cycle, first carbon oxidation, oxaloacetate => 2-oxoglutarate (M00010)
* Citrate cycle, second carbon oxidation, 2-oxoglutarate => oxaloacetate (M00011)
* Gluconeogenesis, oxaloacetate => fructose-6P (M00003)
* Citrate cycle (TCA cycle, Krebs cycle) (M00009)
* Pyruvate oxidation, pyruvate => acetyl-CoA (M00307)
